# Protein biosynthesis > organelle machinery > mitochondrial ribosome > small ribosomal subunit proteome > component mtRPS11

Organism: Olea europaea
Source: MapMan bin assignment (PLAZA 5.0)

Genes assigned to this bin (1):
- Oeu059435.1

Identifier: 17.7.1.2.9
Parent bin: Protein biosynthesis > organelle machinery > mitochondrial ribosome > small ribosomal subunit proteome
